HLA-E
Organism: Callithrix jacchus

Receptors in cell-cell communication lists:
CD8A: listed by ConnectomeDB2025; inferred from the human pair; PMID 10809759
KLRC2: listed by ConnectomeDB2025; inferred from the human pair; PMID 15728498, 9486650
KLRD1: listed by ConnectomeDB2025; inferred from the human pair; PMID 9486650, 9886400